A KEGG organism pathway
Organism: Ornithorhynchus anatinus (platypus) (Eukaryotes > Animals > Mammals > Monotremata)
The steps and any description are KEGG's general ones. This genome's genes are matched to them by orthology.

## Interactions and regulation (reference wiring, genes placed by orthology)
- Key: -> activation, -| inhibition, => induced expression, =| repressed expression, --- binding, -+- dissociation, ..> indirect effect, -/- lost interaction, ... state change.
- GNAS -> ADCY2 group (ADCY2, ADCY3, ADCY6, ADCY7, ADCY8, ADCY9)
- WNT2 group (WNT2, WNT2B, WNT4, WNT5B, WNT7A, WNT8B, WNT10A, WNT11, WNT16, 100680922 [WNT3], 100091252 [WNT5]) -> FZD2 group (FZD2, FZD3, FZD4, FZD5, FZD6, FZD7, FZD10, FZD9, 100092002 [FZD1_7]) (phosphorylation)
- FZD2 group -> 100074566 [GNAO]/100080718 [GNAQ]/100080691 [GNAQ] (phosphorylation)
- 100074566 [GNAO]/100080718 [GNAQ]/100080691 [GNAQ] -> DVL3 (phosphorylation)
- DVL3 -| GSK3B
- GSK3B -| CTNNB1 (phosphorylation)
- CTNNB1 -> TCF7/TCF7L2/LEF1
- TCF7/TCF7L2/LEF1 => 100079117 [MITF]
- PRKACB/PRKACA/PRKX -> the complex of CREBBP + CREB1 group (CREB1, CREB3L3, CREB3L2, CREB3L1) (phosphorylation)
- the complex of CREBBP + CREB1 group => 100079117 [MITF]
- KITLG -> KIT
- KIT -> KRAS
- KRAS -> RAF1
- RAF1 -> MAP2K1/MAP2K2 (phosphorylation)
- MAP2K1/MAP2K2 -> MAPK1 (phosphorylation)
- MAPK1 -> 100079117 [MITF] (phosphorylation)
- 100079117 [MITF] => TYR; TYRP1; DCT
- EDN1 -> 100084359 [EDNRB]
- 100084359 [EDNRB] -> GNAI1/GNAI3/100074566 [GNAO]
- GNAI1/GNAI3/100074566 [GNAO] -> PLCB1
- PLCB1 is linked to CALM1/100085924 [CALM] via Calcium cation
- PLCB1 is linked to PRKCA via Diacylglycerol
- CALM1/100085924 [CALM] -> CAMK2G/CAMK2A
- PRKCA ..> PRKACB/PRKACA/PRKX

## Genes
- POMC (100078749): pro-opiomelanocortin B-like [K05228]
- GNAS (100080392): guanine nucleotide-binding protein G(s) subunit alpha-like [K04632]
- ADCY2 (100089708): adenylate cyclase 2 (brain) [K08042; EC 4.6.1.1]
- ADCY3 (100085901): adenylate cyclase 3 [K08043; EC 4.6.1.1]
- ADCY6 (100081118): adenylate cyclase type 6-like [K08046; EC 4.6.1.1]
- ADCY7 (100076221): adenylate cyclase type 7-like [K08047; EC 4.6.1.1]
- ADCY8 (100077908): adenylate cyclase 8 (brain) [K08048; EC 4.6.1.1]
- ADCY9 (100080569): adenylate cyclase type 9-like [K08049; EC 4.6.1.1]
- PRKACB (100078846): cAMP-dependent protein kinase catalytic subunit alpha-like [K04345; EC 2.7.11.11]
- PRKACA (100088079): cAMP-dependent protein kinase catalytic subunit alpha-like [K04345; EC 2.7.11.11]
- PRKX (100083943): serine/threonine-protein kinase PRKX-like [K04345; EC 2.7.11.11]
- CREB1 (100093310): cyclic AMP-responsive element-binding protein 1-like [K05870]
- CREB3L3 (100078176): cyclic AMP-responsive element-binding protein 3-like protein 3-like [K09048]
- CREB3L2 (100092528): cyclic AMP-responsive element-binding protein 3-like protein 2-like [K09048]
- CREB3L1 (100076562): cyclic AMP-responsive element-binding protein 3-like protein 1-like [K09048]
- CREBBP (100080510): CREB-binding protein-like [K04498; EC 2.3.1.48]
- 100079117: microphthalmia-associated transcription factor-like [K09455]
- WNT2 (100077640): wingless-type MMTV integration site family member 2 [K00182]
- WNT2B (100087253): protein Wnt-2b-like [K00182]
- 100680922: protein Wnt-3a-like [K00312]
- WNT4 (100075238): protein Wnt-4-like [K00408]
- 100091252: protein Wnt-5a-like [K00444]
- WNT5B (100085809): protein Wnt-5b-like [K00444]
- WNT7A (100075994): protein Wnt-7a-like [K00572]
- WNT8B (100079874): wingless-type MMTV integration site family, member 8B [K00714]
- WNT10A (100090678): protein Wnt-10a-like [K01357]
- WNT11 (100091700): protein Wnt-11-like [K01384]
- WNT16 (100077974): protein Wnt-16-like [K01558]
- 100092002: frizzled-1-like [K02432]
- FZD7 (100081860): frizzled-7-like [K02432]
- FZD2 (100090775): frizzled-2-like [K02235]
- FZD3 (100086058): frizzled family receptor 3 [K02329]
- FZD4 (100080994): frizzled-4-like [K02354]
- FZD5 (100089547): frizzled-5-like [K02375]
- FZD6 (100080710): frizzled-6-like [K02376]
- FZD10 (100091844): frizzled family receptor 10 [K02842]
- FZD9 (100080214): frizzled-9-like [K02842]
- 100074566: guanine nucleotide-binding protein G(o) subunit alpha-like [K04534]
- 100080718: guanine nucleotide-binding protein G(q) subunit alpha-like [K04634]
- 100080691: guanine nucleotide-binding protein G(q) subunit alpha-like [K04634]
- DVL3 (100091980): segment polarity protein dishevelled homolog DVL-3-like [K02353]
- GSK3B (100092089): glycogen synthase kinase-3 beta-like [K03083; EC 2.7.11.26]
- CTNNB1 (100080628): catenin beta-1-like [K02105]
- TCF7 (100082332): transcription factor 7-like [K02620]
- TCF7L2 (100080633): transcription factor 7-like 2-like [K04491]
- LEF1 (100079818): lymphoid enhancer-binding factor 1-like [K04492]
- KITLG (100080577): kit ligand-like [K05461]
- KIT (100075317): v-kit Hardy-Zuckerman 4 feline sarcoma viral oncogene homolog [K05091; EC 2.7.10.1]
- KRAS (100085430): GTPase KRas-like [K07827]
- RAF1 (100089456): RAF proto-oncogene serine/threonine-protein kinase-like [K04366; EC 2.7.11.1]
- MAP2K1 (100080362): dual specificity mitogen-activated protein kinase kinase 1-like [K04368; EC 2.7.12.2]
- MAP2K2 (100087942): dual specificity mitogen-activated protein kinase kinase 2-like [K04369; EC 2.7.12.2]
- MAPK1 (100085480): mitogen-activated protein kinase 1-like [K04371; EC 2.7.11.24]
- TYR (100080574): tyrosinase (oculocutaneous albinism IA) [K00505; EC 1.14.18.1]
- TYRP1 (100075631): tyrosinase-related protein 1 [K00506; EC 1.14.18.-]
- DCT (100081295): L-dopachrome tautomerase-like [K01827; EC 5.3.3.12]
- EDN1 (100084367): endothelin-1-like [K16366]
- 100084359: endothelin B receptor-like [K04198]
- GNAI1 (100075665): guanine nucleotide-binding protein G(i) subunit alpha-1-like [K04630]
- GNAI3 (100089995): guanine nucleotide-binding protein G(k) subunit alpha-like [K04630]
- PLCB1 (100078508): 1-phosphatidylinositol-4 [K05858; EC 3.1.4.11]
- CALM1 (100075369): calmodulin-like [K02183]
- 100085924: uncharacterized LOC100085924 [K02183]
- CAMK2G (100089453): calcium/calmodulin-dependent protein kinase type II subunit gamma-like [K04515; EC 2.7.11.17]
- CAMK2A (100079279): calcium/calmodulin-dependent protein kinase type II subunit alpha-like [K04515; EC 2.7.11.17]
- PRKCA (100079107): protein kinase C alpha type-like [K02677; EC 2.7.11.13]

This pathway is Melanogenesis - Ornithorhynchus anatinus (platypus).
KEGG pathway oaa04916
Class: Organismal Systems > Endocrine system

Cutaneous melanin pigment plays a critical role in camouflage, mimicry, social communication, and protection against harmful effects of solar radiation. Melanogenesis is under complex regulatory control by multiple agents. The most important positive regulator of melanogenesis is the MC1 receptor with its ligands melanocortic peptides. MC1R activates the cyclic AMP (cAMP) response-element binding protein (CREB). Increased expression of MITF and its activation by phosphorylation (P) stimulate the transcription of tyrosinase (TYR), tyrosinase-related protein 1 (TYRP1), and dopachrome tautomerase (DCT), which produce melanin. Melanin synthesis takes place within specialized intracellular organelles named melanosomes. Melanin-containing melanosomes then move from the perinuclear region to the dendrite tips and are transferred to keratinocytes by a still not well-characterized mechanism.
